# Wdr64
Organism: Rattus norvegicus (translated from human by orthology)
Identifier: D4A0M9

Regulation collected from pathway and interaction resources:
1. A0A0G2JSI8 regulates transcription of Wdr64 [HTRIdb; PMID 20610535]